Organism: Cicer arietinum ICC4958
Source: Carietinum_icc4958Cyc enzyme list, placed on PMN pathways by enzyme name (computationally predicted pathway/genome database)

Reaction steps:
1. benzoate + UDP-α-D-glucose => benzoyl-β-D-glucopyranose + UDP (EC 2.4.1)
   enzyme: UDP-glucose: benzoate glucosyltransferase, encoded by Ca_16216, Ca_16887

Genes (2): Ca_16216, Ca_16887

Pathway name: benzoyl-β-D-glucopyranose biosynthesis

Identifier: PWY-7468
Synonyms: benzoyl-β-D-glucose biosynthesis
Pathway class: Phenylpropanoid Derivative Biosynthesis
Linked pathways: benzoate -> benzoate biosynthesis I (CoA-dependent, β-oxidative)
Evidence in the reference record: experimental
References: PMID 16995908, 22639586, 21876149, 21443624, 20835386, 10536024, 15148404, 20040536, 23532069, 23258535

Summary (from the reference record of this pathway):
Avenacins are triterpene glucosides which act as phytoalexins and allelopathic agents conferring resistance against soil-borne pathogens and influencing the development of close neighbors [PMID 10536024, 16995908]. The occurrence of the phytoalexic avenacins appears to be restricted to the genus Avena which is an expression of a highly specialized defense biochemistry. In general, triterpenes are valued compounds with a wide range of commercial applications and because of that in the focus of metabolic engineering. One of the major goals is to re-introduce lost traits of resistance into cultivated crops [PMID 22639586]. As a general rule genes in plant biochemical pathways, unlike bacterial biochemical pathways, have been regarded as unlinked. However, the avenacin biosynthesis appears to be carried out by an avenacin biosynthetic gene cluster which implies a high degree of coordination regarding avenacin synthesis, transport and sequestration, all of which must be precisely orchestrated in time and space between different cell organelles and compartments [PMID 21876149, 15148404, 21443624, 20040536]. The formation of benzoyl-β-D-glucopyranose (this pathway) as acyl-donor is critical for the biosynthesis of avenacin A-2 (see avenacin A-2 biosynthesis) and the other benzoate acylated avenacin, i.e. avenacin B-2. It has been demonstrated that the C-21 acylation of the avenacin skeleton is pivotal for the biological activity of this antimicrobial agent [PMID 20835386]. The glucosylation of benzoate is catalyzed by two glucosyltransferases, SAD10 (UGT74H5) and UGT74H6 which are capable to glucosylate both anthranilate and benzoate. SAD10 appears to be included in the avenacin biosynthetic gene cluster but UGT74H6, although catalyzing the same reaction, albeit with lower efficiency, may have other or additional biochemical functions in Avena [PMID 23258535]. Co-expression of three SAD gens, i.e. SAD9 (anthranilate N-methyltransferase), SAD10 (N-methylanthranilate glucosyltransferase) and SAD7 (des-acyl avenacin A acyltransferase) demonstrated that those SAD genes are involved in consecutive steps of the acylation of avenacin and that a loss of any of them resulted in enhanced disease susceptibility of the respective mutant [PMID 23532069].
